Organism: Pneumocystis jirovecii RU7. Proteins placed by automatic annotation (unreviewed entries).

Other members. Genes: T551_03248 (A0A0W4ZFW8), T551_02661 (A0A0W4ZIQ4)

Pathway: selenocysteinyl-tRNA(Sec) biosynthesis (aminoacyl-trna biosynthesis) in Pneumocystis jirovecii RU7.
